Organism: Mycetocola zhujimingii CGMCC 1.16372, genome GCF_003065425.1 (Actinomycetota); 8 of 12 orthologous groups of one pathway present.

- MetL1, Aspartate kinase (COG0527; EC 2.7.2.4): C3E77_RS02615 (WP_108390212.1, 422 aa)
  L-aspartate + ATP = 4-phospho-L-aspartate + ADP
- Asd, Aspartate-semialdehyde dehydrogenase (COG0136; EC 1.2.1.11): C3E77_RS02620 (WP_108390213.1, 354 aa)
  L-aspartate 4-semialdehyde + phosphate + NADP(+) = 4-phospho-L-aspartate + NADPH + H(+)
- DapA, 4-hydroxy-tetrahydrodipicolinate synthase (COG0329; EC 4.3.3.7): C3E77_RS04935 (WP_108390609.1, 325 aa)
  L-aspartate 4-semialdehyde + pyruvate = (2S,4S)-4-hydroxy-2,3,4,5-tetrahydrodipicolinate + H2O + H(+)
- DapB, 4-hydroxy-tetrahydrodipicolinate reductase (COG0289; EC 1.17.1.8): C3E77_RS04900 (WP_108390602.1, 246 aa)
  (1) (S)-2,3,4,5-tetrahydrodipicolinate + NAD(+) + H2O = (2S,4S)-4-hydroxy-2,3,4,5-tetrahydrodipicolinate + NADH + H(+). (2) (S)-2,3,4,5-tetrahydrodipicolinate + NADP(+) + H2O = (2S,4S)-4-hydroxy-2,3,4,5-tetrahydrodipicolinate + NADPH + H(+)
- DapD, Tetrahydrodipicolinate N-succinyltransferase (COG2171; EC 2.3.1.117): C3E77_RS09795 (WP_108391461.1, 321 aa)
  (S)-2,3,4,5-tetrahydrodipicolinate + succinyl-CoA + H2O = (S)-2-succinylamino-6-oxoheptanedioate + CoA
- DapF, Diaminopimelate epimerase (COG0253; EC 5.1.1.7): C3E77_RS05015 (WP_108390624.1, 293 aa)
  (2S,6S)-2,6-diaminopimelate = meso-2,6-diaminopimelate
- LysA, Diaminopimelate decarboxylase (COG0019; EC 4.1.1.20): C3E77_RS04200 (WP_108390478.1, 467 aa)
  meso-2,6-diaminopimelate + H(+) = L-lysine + CO2
- ARO8, 2-aminoadipate aminotransferase (COG1167; EC 2.6.1.39): C3E77_RS12395 (WP_108391914.1, 476 aa), C3E77_RS12845 (WP_108392062.1, 444 aa), C3E77_RS15085 (WP_108392820.1, 440 aa)
  L-2-aminoadipate + 2-oxoglutarate = 2-oxoadipate + L-glutamate
Not found in this genome: AbgB (COG1473), LysX (COG0189), Lys2b (COG3320), Saccharopine reductase (COG1748)

Pathway or system: Lysine biosynthesis.
